XMP biosynthesis via de novo pathway in Mannheimia varigena USDA-ARS-USMARC-1296

Class: Purine metabolism. Proteins placed by automatic annotation (unreviewed entries).

Sub-pathway: XMP from IMP
Step 1 of 1: IMP dehydrogenase (EC 1.1.1.205). Genes: guaB (X808_9650, W0QE43)
  IMP + NAD(+) + H2O = XMP + NADH + H(+) [RHEA:11708]
